Organism: Erigeron canadensis
Source: MapMan bin assignment (PLAZA 5.0)

Genes assigned to this bin (1):
- ECA246G1486

MapMan bin: Protein translocation > chloroplast > thylakoid membrane SRP insertion system > TIC-to-SRP handover factor (LTD)
Identifier: 23.1.7.1
Parent bin: Protein translocation > chloroplast > thylakoid membrane SRP insertion system
